Thiamine biosynthesis in Phototrophicus methaneseepsis ZRK33

Genome GCF_015500095.1 (Chloroflexota); 1 of 11 orthologous groups present.

- ThiN, Thiamine pyrophosphokinase (COG1564; EC 2.7.6.2): G4Y79_RS21300 (WP_195170263.1, 217 aa)
Not found in this genome: ThiC (COG0422), ThiD (COG0351), ThiS (COG2104), ThiE (COG0352), ThiI (COG0301), ThiG (COG2022), ThiH (COG1060), ThiL (COG0611), ThiM (COG2145), ThiR (COG1992)
